Pathway: Sulfur metabolism - Bombus affinis (rusty patched bumble bee)
KEGG pathway baff00920
Organism: Bombus affinis (rusty patched bumble bee) (Eukaryotes > Animals > Insects > Hymenoptera)
Projected from a reference pathway through KEGG orthologs, so not all of it need apply to this organism.
Class: Metabolism > Energy metabolism

Reactions:
Sulfate <=> Adenylyl sulfate. ATP + Sulfate <=> Diphosphate + Adenylyl sulfate (R00529, EC 2.7.7.4). Catalysed by 3'-phosphoadenosine 5'-phosphosulfate synthase: 126925232, Papss (126928743).
Adenylyl sulfate => 3'-Phosphoadenylyl sulfate. ATP + Adenylyl sulfate <=> ADP + 3'-Phosphoadenylyl sulfate (R00509, EC 2.7.1.25). Catalysed by 3'-phosphoadenosine 5'-phosphosulfate synthase: 126925232, Papss.
3'-Phosphoadenylyl sulfate => Adenylyl sulfate. 3'-Phosphoadenylyl sulfate + H2O <=> Adenylyl sulfate + Orthophosphate (R00508, EC 3.1.3.7). Catalysed by 3'(2'), 5'-bisphosphate nucleotidase: 126922266; Golgi-resident PAP phosphatase: 126914681.
Sulfite => Sulfate. Sulfite + Oxygen + H2O <=> Sulfate + Hydrogen peroxide (R00533, EC 1.8.3.1). Catalysed by sulfite oxidase: shop (126924084).
Hydrogen sulfide => S-Sulfanylglutathione. Hydrogen sulfide + Glutathione + Quinone <=> S-Sulfanylglutathione + Hydroquinone (R11929, EC 1.8.5.8). Catalysed by eukaryotic sulfide quinone oxidoreductase: Sqor (126923495).
S-Sulfanylglutathione => Sulfite. S-Sulfanylglutathione + Oxygen + H2O <=> Glutathione + Sulfite (R08678, EC 1.13.11.18). Catalysed by sulfur dioxygenase: 126926149.
Methanethiol => Hydrogen sulfide. Methanethiol + Oxygen + H2O <=> Hydrogen sulfide + Formaldehyde + Hydrogen peroxide (R01851, EC 1.8.3.4). Catalysed by methanethiol oxidase: 126922996.
